# myocardial infarction pathway

Organism: Chlorocebus sabaeus
Source: Rat Genome Database Pathway Ontology annotations
Evidence codes: ISO sequence orthology

Myocardial infarction, commonly known as heart attack, is a serious, sudden heart condition characterized by varying degrees of chest pain, weakness, sweating, nausea and vomiting, sometimes causing loss of consciousness. It occurs when parts of the heart muscle die because they are not supplied with enough blood.

Genes annotated directly (3):
- ITGA1 (integrin subunit alpha 1): ISO PMID:10536667
- LGALS2 (galectin 2): ISO PMID:15129282
- AGT (angiotensinogen): ISO PMID:21167013

Identifier: PW:0000299
Synonyms: heart attack pathway; myocardial infarct pathway
Parent terms: is a cardiovascular system disease pathway
